Membrane bioenergetics in Pseudomonas pohangensis DSM 17875
Subsystem of EMBL GEMs Pseudomonas pohangensis DSM 17875, a genome-scale metabolic model of Pseudomonas pohangensis DSM 17875. It holds 3 reactions and 1 gene.
The model file names no subsystems; reactions are grouped by the subsystem or pathway that their identifiers have in BiGG, VMH, KEGG or MetaCyc, so a group may be only a fragment of its pathway.

reaction | equation | compartment | EC | gene rule | PMID
CYTB_B3: Menauinol oxidase  72 protons | 4 H+ [cytosol] + 0.5 O2 [cytosol] + Menaquinol 7 [cytosol] → H2O [cytosol] + 4 H+ [extracellular space] + Menaquinone 7 [cytosol] | several | - | - | -
NADH4: NADH dehydrogenase  Menaquinone 7  no proton | H+ + NADH + Menaquinone 7 → NAD+ + Menaquinol 7 | cytosol | - | WP_090194492.1 | -
NTR3B: Nitrate reductase | 2 H+ [cytosol] + Nitrate [cytosol] + Menaquinol 7 [cytosol] → H2O [cytosol] + Nitrite [cytosol] + 2 H+ [extracellular space] + Menaquinone 7 [cytosol] | several | - | - | -